Complex: Predicted complex ATF6B-KCNC1-KCNC3-PAX6 and others
Organism: Homo sapiens
Complex Portal accession: CPX-11776

Components:
1. PAX6 (Paired box protein Pax-6, UniProt P26367)
2. KCNC1 (Voltage-gated potassium channel KCNC1, UniProt P48547)
3. KCNC3 (Voltage-gated potassium channel KCNC3, UniProt Q14003)
4. ATF6B (Cyclic AMP-dependent transcription factor ATF-6 beta, UniProt Q99941)
5. TNS1 (Tensin-1, UniProt Q9HBL0)

hu.MAP: huMAP3_00731.1
Evidence: machine learning method evidence used in automatic assertion (ECO:0008004)